L-methionine biosynthesis via de novo pathway in Geodermatophilus dictyosporus

Class: Amino-acid biosynthesis. Proteins placed by automatic annotation (unreviewed entries).

Sub-pathway: L-homoserine from L-aspartate
Step 1 of 3: aspartate kinase (EC 2.7.2.4). Genes: SAMN05660464_2274 (A0A1I5N3L8)
  L-aspartate + ATP = 4-phospho-L-aspartate + ADP [RHEA:23776]
Step 2 of 3: aspartate-semialdehyde dehydrogenase (EC 1.2.1.11). Genes: asd (SAMN05660464_2275, A0A1I5N2L5)
  L-aspartate 4-semialdehyde + phosphate + NADP(+) = 4-phospho-L-aspartate + NADPH + H(+) [RHEA:24284]
Step 3 of 3: homoserine dehydrogenase (EC 1.1.1.3). Genes: SAMN05660464_1466 (A0A1I5KZ45)
  L-homoserine + NAD(+) = L-aspartate 4-semialdehyde + NADH + H(+) [RHEA:15757]
  L-homoserine + NADP(+) = L-aspartate 4-semialdehyde + NADPH + H(+) [RHEA:15761]

Sub-pathway: L-methionine from L-homocysteine (MetH route)
Step 1 of 1: methionine synthase (EC 2.1.1.13). Genes: SAMN05660464_0990 (A0A1I5JS25)
  (6S)-5-methyl-5,6,7,8-tetrahydrofolate + L-homocysteine = (6S)-5,6,7,8-tetrahydrofolate + L-methionine [RHEA:11172]

Sub-pathway: O-acetyl-L-homoserine from L-homoserine
Step 1 of 1: homoserine O-acetyltransferase (EC 2.3.1.31). Genes: metXA (SAMN05660464_0345, A0A1I5UNU0)
  L-homoserine + acetyl-CoA = O-acetyl-L-homoserine + CoA [RHEA:13701]
